Nucleotide excision repair - Mycobacterium stomatepiae
KEGG pathway msto03420
Organism: Mycobacterium stomatepiae (Prokaryotes > Bacteria > Actinomycetota > Mycobacterium)
Genes are placed on KEGG's reference pathway by orthology. The organism may not use every step.
Class: Genetic Information Processing > Replication and repair

[Genes]
- ligA (MSTO_19160): DNA ligase (NAD+) [K01972; EC 6.5.1.2]
- MSTO_10780: DNA polymerase I [K02335; EC 2.7.7.7]
- uvrD2 (MSTO_24820): ATP-dependent DNA helicase UvrD/PcrA/SRS2 [K03657; EC 5.6.2.4]
- MSTO_24870: ATP-dependent DNA helicase UvrD/PcrA/SRS2 [K03657; EC 5.6.2.4]
- uvrD1 (MSTO_49560): ATP-dependent DNA helicase UvrD/PcrA/SRS2 [K03657; EC 5.6.2.4]
- uvrA (MSTO_10570): excinuclease ABC subunit A [K03701]
- uvrB (MSTO_10650): excinuclease ABC subunit B [K03702]
- uvrC (MSTO_12830): excinuclease ABC subunit C [K03703]
- mfd (MSTO_50720): transcription-repair coupling factor (superfamily II helicase) [K03723; EC 5.6.2.4]
- MSTO_48450: DNA excision repair protein ERCC-3 [K10843; EC 5.6.2.4]
